Pathway: Cysteine and methionine metabolism - Silicimonas algicola
KEGG pathway salo00270
Organism: Silicimonas algicola (Prokaryotes > Bacteria > Alphaproteobacteria > Silicimonas)
Projected from a reference pathway through KEGG orthologs, so not all of it need apply to this organism.
Class: Metabolism > Amino acid metabolism

Cysteine and methionine are sulfur-containing amino acids. Cysteine is synthesized from serine through different pathways in different organism groups. In bacteria and plants, cysteine is converted from serine (via acetylserine) by transfer of hydrogen sulfide. In animals, methionine-derived homocysteine is used as sulfur source and its condensation product with serine (cystathionine) is converted to cysteine. Cysteine is metabolized to pyruvate in multiple routes. Methionine is an essential amino acid, which animals cannot synthesize. In bacteria and plants, methionine is synthesized from aspartate. S-Adenosylmethionine (SAM), synthesized from methionine and ATP, is a methyl group donor in many important transfer reactions including DNA methylation for regulation of gene expression. SAM may also be used to regenerate methionine in the methionine salvage pathway.

Cysteine biosynthesis, serine => cysteine (module M00021, complete in this genome)
1. L-Serine <=> O-Acetyl-L-serine. L-Serine + Acetyl-CoA <=> O-Acetyl-L-serine + CoA (R00586, EC 2.3.1.30). Catalysed by serine O-acetyltransferase: cysE (EF888_13235).
2. O-Acetyl-L-serine + Hydrogen sulfide => L-Cysteine. O-Acetyl-L-serine + Hydrogen sulfide <=> L-Cysteine + Acetate (R00897, EC 2.5.1.47). Catalysed by cysteine synthase: EF888_01795, EF888_05440, EF888_13230, cysK (EF888_15515).

Methionine biosynthesis, aspartate => homoserine => methionine (module M00017, partly present)
1. L-Aspartate => 4-Phospho-L-aspartate. ATP + L-Aspartate <=> ADP + 4-Phospho-L-aspartate (R00480, EC 2.7.2.4). Catalysed by aspartate kinase: EF888_02095.
2. 4-Phospho-L-aspartate => L-Aspartate 4-semialdehyde. L-Aspartate 4-semialdehyde + Orthophosphate + NADP+ <=> 4-Phospho-L-aspartate + NADPH + H+ (R02291, EC 1.2.1.11). Catalysed by aspartate-semialdehyde dehydrogenase: EF888_19565.
3. L-Aspartate 4-semialdehyde <=> L-Homoserine. L-Homoserine + NAD+ <=> L-Aspartate 4-semialdehyde + NADH + H+ (R01773, EC 1.1.1.3). Catalysed by homoserine dehydrogenase: EF888_06255. Alternatively: L-Homoserine + NADP+ <=> L-Aspartate 4-semialdehyde + NADPH + H+ (R01775, EC 1.1.1.3). Catalysed by homoserine dehydrogenase: EF888_06255.
4. L-Homoserine <=> O-Succinyl-L-homoserine. Succinyl-CoA + L-Homoserine <=> CoA + O-Succinyl-L-homoserine (R01777, EC 2.3.1.46). Catalysed by homoserine O-succinyltransferase/O-acetyltransferase: EF888_11440.
5. O-Succinyl-L-homoserine => L-Cystathionine. Reaction R03260. No gene is listed for this step.
6. From the product of step 3: L-Homoserine => O-Phospho-L-homoserine. Reaction R01771. No gene is listed for this step.
7. O-Phospho-L-homoserine => L-Cystathionine. Reaction R13363. No gene is listed for this step.
8. L-Cystathionine => L-Homocysteine. L-Cystathionine + H2O <=> L-Homocysteine + Ammonia + Pyruvate (R01286, EC 4.4.1.13). Catalysed by cysteine-S-conjugate beta-lyase: EF888_20590.
9. L-Homocysteine => L-Methionine. 5-Methyltetrahydrofolate + L-Homocysteine <=> Tetrahydrofolate + L-Methionine (R00946, EC 2.1.1.13). Catalysed by 5-methyltetrahydrofolate--homocysteine methyltransferase: bmt (EF888_08970), EF888_11895.

Methionine degradation (module M00035, partly present)
1. L-Methionine => S-Adenosyl-L-methionine. Orthophosphate + Diphosphate + S-Adenosyl-L-methionine <=> ATP + L-Methionine + H2O (R00177, EC 2.5.1.6). Catalysed by S-adenosylmethionine synthetase: EF888_17565.
2. S-Adenosyl-L-methionine => S-Adenosyl-L-homocysteine. Reaction R04858. No gene is listed for this step.
3. S-Adenosyl-L-homocysteine => L-Homocysteine. S-Adenosyl-L-homocysteine + H2O <=> Adenosine + L-Homocysteine (R00192, EC 3.13.2.1). Catalysed by adenosylhomocysteinase: EF888_21380.
4. L-Serine + L-Homocysteine => L-Cystathionine. Reaction R01290. No gene is listed for this step.

Further reactions
S-Adenosyl-L-methionine => S-Adenosylmethioninamine. S-Adenosyl-L-methionine + H+ <=> S-Adenosylmethioninamine + CO2 (R00178, EC 4.1.1.50). Catalysed by S-adenosylmethionine decarboxylase: speD (EF888_02725).
S-Adenosylmethioninamine => 5'-Methylthioadenosine. S-Adenosylmethioninamine + Putrescine <=> 5'-Methylthioadenosine + Spermidine (R01920, EC 2.5.1.16). Catalysed by spermidine synthase: EF888_00125.
5'-Methylthioadenosine => S-Methyl-5-thio-D-ribose 1-phosphate. 5'-Methylthioadenosine + Orthophosphate <=> Adenine + S-Methyl-5-thio-D-ribose 1-phosphate (R01402, EC 2.4.2.28). Catalysed by 5'-methylthioadenosine phosphorylase: EF888_19605; purine-nucleoside/S-methyl-5'-thioadenosine phosphorylase / adenosine deaminase: pgeF (EF888_17305).
S-Methyl-5-thio-D-ribose 1-phosphate <=> S-Methyl-5-thio-D-ribulose 1-phosphate (R04420, EC 5.3.1.23). Catalysed by methylthioribose-1-phosphate isomerase: EF888_11260.
Methanethiol => L-Methionine. O-Acetyl-L-homoserine + Methanethiol <=> L-Methionine + Acetate (R00651, EC 2.5.1.49). Catalysed by O-acetylhomoserine (thiol)-lyase: EF888_02775.
S-Adenosyl-L-methionine => N-Acyl-L-homoserine lactone + 5'-Methylthioadenosine. Acyl-[acyl-carrier protein] + S-Adenosyl-L-methionine <=> Acyl-carrier protein + 5'-Methylthioadenosine + N-Acyl-L-homoserine lactone (R08940, EC 2.3.1.184). Catalysed by acyl homoserine lactone synthase: EF888_18435.
L-Homoserine => O-Acetyl-L-homoserine. Acetyl-CoA + L-Homoserine <=> CoA + O-Acetyl-L-homoserine (R01776, EC 2.3.1.31). Catalysed by homoserine O-succinyltransferase/O-acetyltransferase: EF888_11440.
O-Acetyl-L-homoserine => L-Homocysteine. O-Acetyl-L-homoserine + Hydrogen sulfide <=> L-Homocysteine + Acetate (R01287, EC 2.5.1.49). Catalysed by O-acetylhomoserine (thiol)-lyase: EF888_02775.
O-Acetyl-L-homoserine => L-Homocysteine. O-Acetyl-L-homoserine + Thiosulfate + Thioredoxin + H+ <=> L-Homocysteine + Sulfite + Thioredoxin disulfide + Acetate (R02026). Catalysed by O-acetylhomoserine (thiol)-lyase: EF888_02775.
2-Oxobutanoate <=> (S)-2-Aminobutanoate. (S)-2-Aminobutanoate + 2-Oxoglutarate <=> 2-Oxobutanoate + L-Glutamate (R10991, EC 2.6.1.42). Catalysed by branched-chain amino acid aminotransferase: EF888_00605, EF888_18350, EF888_21175.
(S)-2-Aminobutanoate => gamma-L-Glutamyl-L-2-aminobutyrate. ATP + L-Glutamate + (S)-2-Aminobutanoate <=> ADP + Orthophosphate + gamma-L-Glutamyl-L-2-aminobutyrate (R10993, EC 6.3.2.2). Catalysed by glutamate---cysteine ligase: EF888_20545.
O-Succinyl-L-homoserine => L-Homocysteine. O-Succinyl-L-homoserine + Hydrogen sulfide <=> L-Homocysteine + Succinate (R01288, EC 2.5.1.-). Catalysed by O-succinylhomoserine sulfhydrylase: metZ (EF888_09460).
L-Cysteine <=> Pyruvate. L-Cysteine + H2O <=> Hydrogen sulfide + Pyruvate + Ammonia (R00782, EC 4.4.1.13). Catalysed by cysteine-S-conjugate beta-lyase: EF888_20590.
3-Sulfino-L-alanine => 3-Sulfinylpyruvate. 3-Sulfino-L-alanine + 2-Oxoglutarate <=> 3-Sulfinylpyruvate + L-Glutamate (R02619, EC 2.6.1.1). Catalysed by aspartate aminotransferase: EF888_03205; aspartate aminotransferase: EF888_17425.
Mercaptopyruvate => Pyruvate. Mercaptopyruvate + Thioredoxin <=> Hydrogen sulfide + Pyruvate + Thioredoxin disulfide (R03105, EC 2.8.1.2). Catalysed by thiosulfate/3-mercaptopyruvate sulfurtransferase: EF888_17435.
L-Cysteine <=> Mercaptopyruvate. L-Cysteine + 2-Oxoglutarate <=> Mercaptopyruvate + Glutamate (R00896, EC 2.6.1.1). Catalysed by aspartate aminotransferase: EF888_03205; aspartate aminotransferase: EF888_17425.
L-Cysteate <=> 3-Sulfopyruvate. L-Cysteate + 2-Oxoglutarate <=> 3-Sulfopyruvate + L-Glutamate (R02433, EC 2.6.1.1). Catalysed by aspartate aminotransferase: EF888_03205; aspartate aminotransferase: EF888_17425.
L-Cystine => Thiocysteine. L-Cystine + H2O <=> Pyruvate + Ammonia + Thiocysteine (R02408, EC 4.4.1.13). Catalysed by cysteine-S-conjugate beta-lyase: EF888_20590.
L-Serine => Dehydroalanine. L-Serine <=> Dehydroalanine + H2O (R00590, EC 4.3.1.17). Catalysed by L-serine dehydratase: EF888_06455.
O-Phospho-L-serine <=> 3-Phosphonooxypyruvate. O-Phospho-L-serine + 2-Oxoglutarate <=> 3-Phosphonooxypyruvate + L-Glutamate (R04173, EC 2.6.1.52). Catalysed by phosphoserine aminotransferase: EF888_00735.
3-Phosphonooxypyruvate <=> 3-Phospho-D-glycerate. 3-Phospho-D-glycerate + NAD+ <=> 3-Phosphonooxypyruvate + NADH + H+ (R01513, EC 1.1.1.95). Catalysed by D-3-phosphoglycerate dehydrogenase / 2-oxoglutarate reductase: EF888_00740, EF888_14010.
O-Phospho-L-serine => L-Cysteine. O-Phospho-L-serine + Hydrogen sulfide <=> L-Cysteine + Orthophosphate (R07274, EC 2.5.1.47). Catalysed by cysteine synthase: EF888_01795, EF888_05440, EF888_13230, cysK.
L-Methionine S-oxide => L-Methionine. L-Methionine + Thioredoxin disulfide + H2O <=> L-Methionine S-oxide + Thioredoxin (R02025, EC 1.8.4.14). Catalysed by L-methionine (R)-S-oxide reductase: EF888_01265.
(2R)-3-Sulfolactate <=> 3-Sulfopyruvate. (2R)-3-Sulfolactate + NAD+ <=> 3-Sulfopyruvate + NADH + H+ (R07136, EC 1.1.1.37). Catalysed by malate dehydrogenase: mdh (EF888_18580).

Modules complete in this genome
Cysteine biosynthesis, serine => cysteine (M00021)
